# beta-Lactam resistance - Agrilutibacter terrestris
KEGG pathway lsx01501
Organism: Agrilutibacter terrestris (Prokaryotes > Bacteria > other Gammaproteobacteria > Agrilutibacter)
Projected from a reference pathway through KEGG orthologs, so not all of it need apply to this organism.
Class: Human Diseases > Drug resistance: antimicrobial

The beta-lactam antibiotics are the most widely used group of antibiotics, which exert their effect by interfering with the structural crosslinking of peptidoglycans in bacterial cell walls. Over the past decades, a rapid increase in the number of beta-lactam-resistant clinical isolates is observed. Bacterial resistance to beta-lactam antibiotics can be achieved by any of the following strategies: producing inactivating enzymes called beta-lactamases, altering the beta-lactam targets of penicillin-binding proteins (PBPs), reducing transport of beta-lactams into the periplasmic space via changes in porins, and using the mechanisms for exclusion of beta-lactams by way of efflux pumps. Resistance may result from intrinsic properties of organisms, through gene mutations, and through plasmid- and transposon-specified genes.

Interactions and regulation (reference wiring, genes placed by orthology)
  H8B22_03145 [ampC] inhibits beta-Lactam antibiotics.
  beta-Lactam antibiotics inhibits H8B22_09620 [mrcA], mrdA, H8B22_03785 [ftsI] and the complex of H8B22_09775 [acrB]/H8B22_05195 [acrB] + H8B22_09770 [acrA]/H8B22_14405 [acrA]/H8B22_05190 [acrA] + H8B22_04905 [tolC]/H8B22_08155 [oprM].
  beta-Lactam antibiotics indirectly activates H8B22_06485 [ampG] and H8B22_06125 [oppA] group (H8B22_06125 [oppA], H8B22_06135 [oppB], H8B22_08335 [oppC], H8B22_08340 [oppF]).
  beta-Lactam antibiotics activates H8B22_08100 [blaR1].
  H8B22_08100 [blaR1] inhibits H8B22_08095 [blaI].
  H8B22_06125 [oppA] group indirectly activates nagZ.
  nagZ indirectly inhibits H8B22_08095 [blaI].
  H8B22_06485 [ampG] indirectly activates nagZ.
  bla inhibits beta-Lactam antibiotics.

Genes
  H8B22_06485: MFS transporter [K08218]
  nagZ (H8B22_01745): beta-N-acetylhexosaminidase [K01207; EC 3.2.1.52]
  H8B22_03145: beta-lactamase family protein [K01467; EC 3.5.2.6]
  H8B22_06125: peptide ABC transporter substrate-binding protein [K15580]
  H8B22_06135: ABC transporter permease subunit [K15581]
  H8B22_08335: ABC transporter permease [K15582]
  H8B22_08340: ABC transporter ATP-binding protein [K10823]
  H8B22_08100: ankyrin repeat domain-containing protein [K02172]
  H8B22_08095: BlaI/MecI/CopY family transcriptional regulator [K02171]
  H8B22_09770: efflux RND transporter periplasmic adaptor subunit [K03585]
  H8B22_14405: efflux RND transporter periplasmic adaptor subunit [K03585]
  H8B22_05190: efflux RND transporter periplasmic adaptor subunit [K03585]
  H8B22_09775: efflux RND transporter permease subunit [K18138]
  H8B22_05195: efflux RND transporter permease subunit [K18138]
  H8B22_08155: efflux transporter outer membrane subunit [K18139]
  H8B22_04905: TolC family outer membrane protein [K12340]
  H8B22_09620: penicillin-binding protein 1A [K05366; EC 2.4.99.28, 3.4.16.4]
  mrdA (H8B22_09180): penicillin-binding protein 2 [K05515; EC 3.4.16.4]
  H8B22_03785: penicillin-binding protein 2 [K03587; EC 3.4.16.4]
  bla (H8B22_11010): subclass B3 metallo-beta-lactamase [K17837; EC 3.5.2.6]
